Pathway: Fatty acid degradation - Solidesulfovibrio magneticus
KEGG pathway dma00071
Organism: Solidesulfovibrio magneticus (Prokaryotes > Bacteria > Thermodesulfobacteriota > Solidesulfovibrio)
Projected from a reference pathway through KEGG orthologs, so not all of it need apply to this organism.
Class: Metabolism > Lipid metabolism

[Reactions]
- Hexadecanoic acid <=> Palmitoyl-CoA. ATP + Hexadecanoic acid + CoA <=> AMP + Palmitoyl-CoA + Diphosphate (R01280, EC 6.2.1.3). Catalysed by long-chain-fatty-acid---CoA ligase: DMR_03050, DMR_09080, DMR_14100.
- Primary alcohol <=> Aldehyde. Primary alcohol + NAD+ <=> Aldehyde + NADH + H+ (R00623, EC 1.1.1.1). Catalysed by alcohol dehydrogenase: DMR_02380; alcohol dehydrogenase: DMR_01890, DMR_16700.

[Modules complete in this genome]
- beta-Oxidation, acyl-CoA synthesis (M00086)
